A KEGG organism pathway
Organism: Capilliphycus salinus (Prokaryotes > Bacteria > Cyanobacteriota > Capilliphycus)
Genes are placed on KEGG's reference pathway by orthology. The organism may not use every step.
Only part of this genome's gene assignments is listed here.

[Reaction sequence 1 (genes listed for only part of it)]
(1) Lycopene => gamma-Carotene. Reaction R05341.
(2) gamma-Carotene => beta-Carotene. Reaction R03824.
(3) beta-Carotene => beta-Cryptoxanthin. beta-Carotene + 2 Reduced ferredoxin + H+ + Oxygen <=> beta-Cryptoxanthin + 2 Oxidized ferredoxin + H2O (R07558, EC 1.14.13.-). Catalysed by beta-carotene hydroxylase: crtR (ACL6C3_21970).
(4) beta-Cryptoxanthin => Zeaxanthin. beta-Cryptoxanthin + 2 Reduced ferredoxin + H+ + Oxygen <=> Zeaxanthin + 2 Oxidized ferredoxin + H2O (R07559, EC 1.14.13.-). Catalysed by beta-carotene hydroxylase: crtR.

[Reaction sequence 2 (genes listed for only part of it)]
(1) Geranylgeranyl diphosphate => Prephytoene diphosphate. 2 Geranylgeranyl diphosphate <=> Diphosphate + Prephytoene diphosphate (R02065, EC 2.5.1.32). Catalysed by 15-cis-phytoene synthase: crtB (ACL6C3_28700).
(2) Prephytoene diphosphate => 15-cis-Phytoene. Prephytoene diphosphate <=> Diphosphate + 15-cis-Phytoene (R04218, EC 2.5.1.32). Catalysed by 15-cis-phytoene synthase: crtB.
(3) 15-cis-Phytoene => 15,9'-dicis-Phytofluene. 15-cis-Phytoene + Plastoquinone <=> 15,9'-dicis-Phytofluene + Plastoquinol (R09653, EC 1.3.5.5). Catalysed by 15-cis-phytoene desaturase: pds (ACL6C3_28705).
(4) 15,9'-dicis-Phytofluene => 9,15,9'-tricis-zeta-Carotene. 15,9'-dicis-Phytofluene + Plastoquinone <=> 9,15,9'-tricis-zeta-Carotene + Plastoquinol (R09654, EC 1.3.5.5). Catalysed by 15-cis-phytoene desaturase: pds.
(5) 9,15,9'-tricis-zeta-Carotene => 9,9'-dicis-zeta-Carotene. Reaction R09655.
(6) 9,9'-dicis-zeta-Carotene => 7,9,9'-tricis-Neurosporene. 9,9'-dicis-zeta-Carotene + Quinone <=> 7,9,9'-tricis-Neurosporene + Hydroquinone (R09656, EC 1.3.5.6). Catalysed by zeta-carotene desaturase: zds (ACL6C3_26720).
(7) 7,9,9'-tricis-Neurosporene => 7,9,7',9'-tetracis-Lycopene. 7,9,9'-tricis-Neurosporene + Quinone <=> 7,9,7',9'-tetracis-Lycopene + Hydroquinone (R09658, EC 1.3.5.6). Catalysed by zeta-carotene desaturase: zds.
(8) 7,9,7',9'-tetracis-Lycopene <=> Lycopene (R07512, EC 5.2.1.13). Catalysed by prolycopene isomerase: crtH (ACL6C3_10085).
(9) From the product of step 2: 15-cis-Phytoene => all-trans-Phytofluene. Reaction R09692.
(10) all-trans-Phytofluene => all-trans-zeta-Carotene. all-trans-Phytofluene + Acceptor <=> all-trans-zeta-Carotene + Reduced acceptor (R04787, EC 1.3.5.5). Catalysed by 15-cis-phytoene desaturase: pds.
(11) all-trans-zeta-Carotene => all-trans-Neurosporene. all-trans-zeta-Carotene + Reduced acceptor + Oxygen <=> all-trans-Neurosporene + 2 H2O + Acceptor (R04798, EC 1.3.5.6). Catalysed by zeta-carotene desaturase: zds.
(12) all-trans-Neurosporene => Lycopene. all-trans-Neurosporene + Reduced acceptor + Oxygen <=> Lycopene + Acceptor + 2 H2O (R04800, EC 1.3.5.6). Catalysed by zeta-carotene desaturase: zds.

[Further reactions]
  Prephytoene diphosphate => 15-cis-Phytoene. Prephytoene diphosphate <=> all-trans-Phytoene + Diphosphate (R07270, EC 2.5.1.32). Catalysed by 15-cis-phytoene synthase: crtB.
  15-cis-Phytoene => all-trans-Phytofluene. all-trans-Phytoene + Acceptor <=> all-trans-Phytofluene + Reduced acceptor (R04786, EC 1.3.5.5). Catalysed by 15-cis-phytoene desaturase: pds.
  (2'S)-Deoxymyxol 2'-alpha-L-fucoside <=> (3R,2'S)-Myxol 2'-alpha-L-fucoside (R07556, EC 1.14.13.-). Catalysed by beta-carotene hydroxylase: crtR.
  (2'S)-Deoxymyxol 2'-(2,4-di-O-methyl-alpha-L-fucoside) <=> (3R,2'S)-Myxol 2'-(2,4-di-O-methyl-alpha-L-fucoside) (R07554, EC 1.14.13.-). Catalysed by beta-carotene hydroxylase: crtR.
  Echinenone => 3'-Hydroxyechinenone. Echinenone + 2 Reduced ferredoxin + H+ + Oxygen <=> 3'-Hydroxyechinenone + 2 Oxidized ferredoxin + H2O (R07561, EC 1.14.13.-). Catalysed by beta-carotene hydroxylase: crtR.
  Zeaxanthin => Zeaxanthin diglucoside. Zeaxanthin + 2 UDP-glucose <=> Zeaxanthin diglucoside + 2 UDP (R07574, EC 2.4.1.276). Catalysed by zeaxanthin glucosyltransferase: ACL6C3_28790.

Name of this pathway: Carotenoid biosynthesis - Capilliphycus salinus
KEGG pathway csau00906
Class: Metabolism > Metabolism of terpenoids and polyketides

[Modules complete in this genome]
  Zeaxanthin biosynthesis, lycopene => beta-carotene => zeaxanthin (M01045)
